purine deoxyribonucleosides salvage

Organism: Zea mays CML69
Source: MaizeGDB_E2P2_CML69 E2P2 pathway table (computationally predicted pathway/genome database)

Identifier: PWY-7224
Pathway class: Metabolic Clusters; Purine Nucleotide Salvage
Evidence in the reference record: experimental

Summary (from the reference record of this pathway):
General Background Deoxyribonucleotides are synthesised de novo at the diphosphate level through reduction of the 2’-hydroxyl group of the corresponding ribonucleotides (see adenosine deoxyribonucleotides de novo biosynthesis II and guanosine deoxyribonucleotides de novo biosynthesis II). This reduction is mediated by the key enzyme ribonucleoside-diphosphate reductase. The de novo synthesis of ribonucleotides is very expensive, and organisms have adapted to salvage potential precursors from their environment. Since nucleotides can not be imported into the cell due to the negative charge of the phosphate groups, salvage is limited to free bases and nucleosides. Salvage is very important for many types of organisms and cells. It has been shown that in quiescent or terminally differentiated mammalian cells, resting in the G0 phase, ribonucleotide reductase is not produced due to a block during transcription and the cells rely on salvage for deoxyribonucleotides for DNA repair [PMID 3044582, 1696835]. Similarly, the salvage pathway is the sole provider of deoxyribonucleotides to be used in DNA repair or mitochondrial DNA replication in G1 cells. The deoxyribonucleosides enter through the cell membrane by facilitated diffusion via a low affinity, high capacity, non-concentrative nucleoside carrier protein with a wide specificity, possessed by almost all animal cells [PMID 3048401]. The next step in the salvage pathway is the phosphorylation of the nucleosides to monophosphates. Once phosphorylation occurs, the nucleotides are trapped intracellularly due to their negative charge. About This Pathway The salvage of purine deoxynucleosides to deoxynucleotides is common, but not universal. For example, the yeast Saccharomyces cerevisiae does not have the enzymes that phosphorylate purine deoxynucleosides to deoxynucleoside monophopsphates, and thus is not able to utilize this salvage pathway. Mammalian cells contain four principal nucleoside kinase salvage enzymes, namely deoxycytidine kinase (DCK, EC 2.7.1.74), thymidine kinases 1 and 2 (TK1 and TK2, EC 2.7.1.21), and deoxyguanosine kinase (DGUOK, EC 2.7.1.113). In addition, adenosine kinase (ADK, EC 2.7.1.20) should also be considered a deoxyribonucleoside salvage enzyme, because it is can phosphorylate 2'-deoxyadenosine, although with much lower efficiency that the other enzymes [PMID 7494863]. The phosphorylation of purine deoxyribonucleosides in mammalian cells is mediated predominantly by two of these enzymes, the cytosolic deoxycytidine kinase (DCK) and the mitochondrial deoxyguanosine kinase (DGUOK). The mitochondrial deoxyguanosine kinase is responsible for phosphorylation of purine deoxyribonucleosides in the mitochondrial matrix. It phosphorylate 2'-deoxyguanosine and 2'-deoxyinosine with high affinity (Km < 25 μM) and 2'-deoxyadenosine with lower affinity (Km > 60 μM) [PMID 6295492]. Despite of its name, deoxycytidine kinase catalyzes the phosphorylation of not only 2'-deoxycytidine but also 2'-deoxyadenosine and 2'-deoxyguanosine [PMID 3030413, 7494863]. The enzyme can utilize either ATP or UTP as phosphoryl donors, and based on comparison of in vitro kinetic data of cytarabine phosphorylation by both compounds it has been suggested that UTP is the in vivo relevant donor [PMID 2021937, 1406603]. While there do not appear to exist dedicated enzymes that catalyze the phosphorylation of deoxyribonucleoside 5'-monophosphates to the diphosphate form, the enzymes that catalyze the phosphorylation of ribonucleoside monophosphates, namely adenylate kinase (EC 2.7.4.3) and guanylate kinase (EC 2.7.4.8), appear to also catalyze the reaction with the deoxynucleotides in all species studied so far [PMID 11008000]. Once the diphosphate forms are generated, they are phosphorylated to the triphosphate forms by the broad-substrate range nucleoside-diphosphate kinase (EC 2.7.4.6) [PMID 1659321, 12009894].

Reactions in order:
1. 2'-deoxyadenosine + ATP => H+ + dAMP + ADP (EC 2.7.1.74, 2.7.1.76, 2.7.1.145; DEOXYADENOSINE-KINASE-RXN)
   no enzyme is linked to this step in the database
2. ATP + dAMP => ADP + dADP (EC 2.7.4.13, 2.7.4.11; DEOXYADENYLATE-KINASE-RXN)
   no enzyme is linked to this step in the database
3. ATP + dADP => ADP + dATP (EC 2.7.4.6; DADPKIN-RXN)
   enzyme: nucleoside-diphosphate kinase, encoded by Zm00020ab023900, Zm00020ab082820, Zm00020ab184540, Zm00020ab302030, Zm00020ab350150, Zm00020ab416430, Zm00020ab416590
4. 2'-deoxyguanosine + ATP => H+ + dGMP + ADP (EC 2.7.1.74, 2.7.1.113, 2.7.1.145; DEOXYGUANOSINE-KINASE-RXN)
   enzyme: deoxycytidine kinase, encoded by Zm00020ab147570, Zm00020ab353500
5. ATP + dGMP <=> ADP + dGDP (EC 2.7.4.13, 2.7.4.12; GMKALT-RXN)
   no enzyme is linked to this step in the database
6. ATP + dGDP => ADP + dGTP (EC 2.7.4.6; DGDPKIN-RXN)
   enzyme: nucleoside-diphosphate kinase, encoded by Zm00020ab023900, Zm00020ab082820, Zm00020ab184540, Zm00020ab302030, Zm00020ab350150, Zm00020ab416430, Zm00020ab416590

Genes (9): Zm00020ab023900, Zm00020ab082820, Zm00020ab184540, Zm00020ab302030, Zm00020ab350150, Zm00020ab416430, Zm00020ab416590, Zm00020ab147570, Zm00020ab353500
